UNCX
Organism: Homo sapiens
Evidence: text mining, prediction, high-throughput screens or automatic expansion of pathway diagrams; not curated as such by hand
Identifier: A6NJT0
Protein name: Homeobox protein unc-4 homolog

Text-mined or predicted regulation:
1. ARNT (Aryl hydrocarbon receptor nuclear translocator) induces transcription of UNCX [ExTRI; PMID 15178343]
2. MESP2 (Mesoderm posterior protein 2) represses transcription of UNCX [GEREDB; PMID 16728472]
3. UNCX (Homeobox protein unc-4 homolog) induces transcription of UNCX [ExTRI; PMID 15178343]
4. Transcription factors without a cited paper, each regulates transcription of UNCX: CBX2, CTCFL, MBD2, MBD3, NANOG, PCGF2, POU5F1 [ReMap, DoRothEA confidence D]; CEBPA, CTCF, FOXA1, FOXP1, GATA3, HNF4A, STAT1, TFAP2C, TP53 [PAZAR, DoRothEA confidence D]; CTBP2, SUZ12, TCF12 [ENCODE-proximal]; EGR1 [ENCODE-proximal, PAZAR, DoRothEA confidence D]

Intercellular roles and location: intracellular